# Valine, leucine and isoleucine biosynthesis - Mycolicibacter minnesotensis
KEGG pathway mmin00290
Organism: Mycolicibacter minnesotensis (Prokaryotes > Bacteria > Actinomycetota > Mycolicibacter)
Projected from a reference pathway through KEGG orthologs, so not all of it need apply to this organism.
Class: Metabolism > Amino acid metabolism

Valine/isoleucine biosynthesis, pyruvate => valine / 2-oxobutanoate => isoleucine (module M00019, complete in this genome):
(1) Pyruvate => (S)-2-Acetolactate. (S)-2-Acetolactate + CO2 <=> 2 Pyruvate (R00226, EC 2.2.1.6). Catalysed by acetolactate synthase I/II/III large subunit: ilvB_1 (MMIN_04210), MMIN_22940, ilvB_2 (MMIN_32280); acetolactate synthase I/III small subunit: ilvH (MMIN_04200).
(2) (S)-2-Acetolactate <=> 3-Hydroxy-3-methyl-2-oxobutanoic acid (R05071, EC 1.1.1.86). Catalysed by ketol-acid reductoisomerase: ilvC (MMIN_04190).
(3) 3-Hydroxy-3-methyl-2-oxobutanoic acid <=> (R)-2,3-Dihydroxy-3-methylbutanoate. (R)-2,3-Dihydroxy-3-methylbutanoate + NADP+ <=> 3-Hydroxy-3-methyl-2-oxobutanoic acid + NADPH + H+ (R04440, EC 1.1.1.86). Catalysed by ketol-acid reductoisomerase: ilvC.
- Alternative to steps 2-3: (S)-2-Acetolactate => (R)-2,3-Dihydroxy-3-methylbutanoate. (R)-2,3-Dihydroxy-3-methylbutanoate + NADP+ <=> (S)-2-Acetolactate + NADPH + H+ (R04439, EC 1.1.1.86). Catalysed by ketol-acid reductoisomerase: ilvC.
(4) (R)-2,3-Dihydroxy-3-methylbutanoate => 3-Methyl-2-oxobutanoic acid. (R)-2,3-Dihydroxy-3-methylbutanoate <=> 3-Methyl-2-oxobutanoic acid + H2O (R04441, EC 4.2.1.9). Catalysed by dihydroxy-acid dehydratase: ilvD (MMIN_19030).
(5) 3-Methyl-2-oxobutanoic acid => L-Valine. L-Valine + 2-Oxoglutarate <=> 3-Methyl-2-oxobutanoic acid + L-Glutamate (R01214, EC 2.6.1.42). Catalysed by branched-chain amino acid aminotransferase: ilvE (MMIN_33030).
(6) New starting compound: 2-Oxobutanoate => (S)-2-Aceto-2-hydroxybutanoate. Pyruvate + 2-Oxobutanoate <=> (S)-2-Aceto-2-hydroxybutanoate + CO2 (R08648, EC 2.2.1.6). Catalysed by acetolactate synthase I/II/III large subunit: ilvB_1, MMIN_22940, ilvB_2; acetolactate synthase I/III small subunit: ilvH.
(7) (S)-2-Aceto-2-hydroxybutanoate <=> (R)-3-Hydroxy-3-methyl-2-oxopentanoate (R05069, EC 1.1.1.86). Catalysed by ketol-acid reductoisomerase: ilvC.
(8) (R)-3-Hydroxy-3-methyl-2-oxopentanoate <=> (R)-2,3-Dihydroxy-3-methylpentanoate. (R)-2,3-Dihydroxy-3-methylpentanoate + NADP+ <=> (R)-3-Hydroxy-3-methyl-2-oxopentanoate + NADPH + H+ (R05068, EC 1.1.1.86). Catalysed by ketol-acid reductoisomerase: ilvC.
(9) (R)-2,3-Dihydroxy-3-methylpentanoate => (S)-3-Methyl-2-oxopentanoic acid. (R)-2,3-Dihydroxy-3-methylpentanoate <=> (S)-3-Methyl-2-oxopentanoic acid + H2O (R05070, EC 4.2.1.9). Catalysed by dihydroxy-acid dehydratase: ilvD.
(10) (S)-3-Methyl-2-oxopentanoic acid => L-Isoleucine. L-Isoleucine + 2-Oxoglutarate <=> (S)-3-Methyl-2-oxopentanoic acid + L-Glutamate (R02199, EC 2.6.1.42). Catalysed by branched-chain amino acid aminotransferase: ilvE.

Leucine biosynthesis, 2-oxoisovalerate => 2-oxoisocaproate (module M00432, complete in this genome):
(1) 3-Methyl-2-oxobutanoic acid + Acetyl-CoA => alpha-Isopropylmalate. alpha-Isopropylmalate + CoA <=> Acetyl-CoA + 3-Methyl-2-oxobutanoic acid + H2O (R01213, EC 2.3.3.13). Catalysed by 2-isopropylmalate synthase: leuA (MMIN_14430).
(2) alpha-Isopropylmalate <=> (2R,3S)-3-Isopropylmalate. alpha-Isopropylmalate <=> 2-Isopropylmaleate + H2O (R03968, EC 4.2.1.33). Catalysed by 3-isopropylmalate/(R)-2-methylmalate dehydratase large subunit: leuC (MMIN_03910); 3-isopropylmalate/(R)-2-methylmalate dehydratase small subunit: leuD (MMIN_03900). Then: (2R,3S)-3-Isopropylmalate <=> 2-Isopropylmaleate + H2O (R04001, EC 4.2.1.33). Catalysed by 3-isopropylmalate/(R)-2-methylmalate dehydratase large subunit: leuC; 3-isopropylmalate/(R)-2-methylmalate dehydratase small subunit: leuD.
(3) (2R,3S)-3-Isopropylmalate => 4-Methyl-2-oxopentanoate. (2R,3S)-3-Isopropylmalate + NAD+ <=> (2S)-2-Isopropyl-3-oxosuccinate + NADH + H+ (R04426, EC 1.1.1.85). Catalysed by 3-isopropylmalate dehydrogenase: leuB (MMIN_04140). Then: 4-Methyl-2-oxopentanoate + CO2 <=> (2S)-2-Isopropyl-3-oxosuccinate (R01652). Non-enzymatic.

Isoleucine biosynthesis, pyruvate => 2-oxobutanoate (module M00535, partly present):
(1) Pyruvate => (R)-2-Methylmalate. Reaction R07399. No gene is listed for this step.
(2) (R)-2-Methylmalate => 2-Methylmaleate. (R)-2-Methylmalate <=> 2-Methylmaleate + H2O (R03896, EC 4.2.1.35). Catalysed by 3-isopropylmalate/(R)-2-methylmalate dehydratase large subunit: leuC; 3-isopropylmalate/(R)-2-methylmalate dehydratase small subunit: leuD.
(3) 2-Methylmaleate => D-erythro-3-Methylmalate. 2-Methylmaleate + H2O <=> D-erythro-3-Methylmalate (R03898, EC 4.2.1.35). Catalysed by 3-isopropylmalate/(R)-2-methylmalate dehydratase large subunit: leuC; 3-isopropylmalate/(R)-2-methylmalate dehydratase small subunit: leuD.
(4) D-erythro-3-Methylmalate => 2-Oxobutanoate. 2-Oxobutanoate + CO2 + NADH + H+ <=> D-erythro-3-Methylmalate + NAD+ (R00994, EC 1.1.1.85). Catalysed by 3-isopropylmalate dehydrogenase: leuB.

Further reactions:
- L-Threonine => 2-Oxobutanoate. L-Threonine <=> 2-Oxobutanoate + Ammonia (R00996, EC 4.3.1.19). Catalysed by threonine dehydratase: ilvA (MMIN_37770).
- 3-Methyl-2-oxobutanoic acid <=> L-Valine. L-Valine + Pyruvate <=> 3-Methyl-2-oxobutanoic acid + L-Alanine (R01215, EC 2.6.1.66). Catalysed by alanine-synthesizing transaminase: aspC (MMIN_20430).
- L-Leucine <=> 4-Methyl-2-oxopentanoate. L-Leucine + 2-Oxoglutarate <=> 4-Methyl-2-oxopentanoate + L-Glutamate (R01090, EC 2.6.1.42). Catalysed by branched-chain amino acid aminotransferase: ilvE.

Modules complete in this genome:
- Valine/isoleucine biosynthesis, pyruvate => valine / 2-oxobutanoate => isoleucine (M00019)
- Isoleucine biosynthesis, threonine => 2-oxobutanoate => isoleucine (M00570)
- Leucine biosynthesis, 2-oxoisovalerate => 2-oxoisocaproate (M00432)
